Synthesis of PA

Organism: Schizosaccharomyces pombe
Source: Reactome R-SPO-1483166; GO: phosphatidic acid biosynthetic process (GO:0006654)

Inferred computationally, by protein orthology, from the curated human pathway; names of forms and residue numbers follow that pathway's proteins.

Part of: Glycerophospholipid biosynthesis

Evidence (PubMed): 18718904, 17170135, 12359733, 20705608, 21173190

Steps, following the curated links (steps without a link are placed after those that make their inputs):

1. PC is hydrolyzed to PA and choline by PLD1/2
Reaction: H2O [cytosol] + PC [endoplasmic reticulum membrane] -> Cho [cytosol] + PA [endoplasmic reticulum membrane]
Enzyme or catalyst: PLD1 [endoplasmic reticulum membrane], D-type glycerophospholipase activity (EC 3.1.4.4)
Where:
  PC = 1,2-diacyl-sn-glycero-3-phosphocholine
  Cho = choline
  PA = phosphatidate(2-)
Evidence (PubMed): 8530346, 9582313
Follows, from another pathway: CDP-Cho and DAG are converted to PC by CEPT1 at the ER membrane (in Synthesis of PC); 1-acyl LPC is acylated to PC by LPCAT (in Acyl chain remodelling of PC); 2-acyl LPC is acylated to PC by LPCAT (in Acyl chain remodelling of PC)
Followed by: step 2
Leads on, in another pathway, to: PA is dephosphorylated to DAG by LPIN (in Synthesis of PE); PA is converted to CDP-DAG by CDS1 (in Synthesis of PI); Cho is phosphorylated to PCho by CHK dimer (in Synthesis of PC)

2. PA is hydrolysed to 1-acyl LPA by PLA2[1]
Reaction: H2O [cytosol] + PA [endoplasmic reticulum membrane] -> LCFA(-) [endoplasmic reticulum membrane] + 1-acyl LPA [cytosol]
Enzyme or catalyst: PLA2(1) [cytosol], A2-type glycerophospholipase activity (EC 3.1.1.4)
Where:
  LCFA(-) = long-chain fatty acid anion
  1-acyl LPA = 1-acyl-sn-glycerol 3-phosphate
  PLA2(1) = any of PLA2G4A:Ca2+, Homologues of PLA2G4B, Homologues of PLA2G4D
  PLA2G4A:Ca2+ = complex of Homologues of PLA2G4A, 2 Ca2+
  Homologues of PLA2G4A = any of plb3(1-749), plb4(1-749), PLA2G4A (SPBC1348.10c), plb1(1-749), plb2(1-749), plb5(1-749)
  Homologues of PLA2G4B = any of plb3(1-781), plb4(1-781), PLA2G4B (SPBC1348.10c), plb1(1-781), plb2(1-781), plb5(1-781)
  Homologues of PLA2G4D = any of plb3(1-818), plb4(1-818), PLA2G4D (SPBC1348.10c), plb1(1-818), plb2(1-818), plb5(1-818)
Evidence (PubMed): 20705608
Followed by: step 3

3. 1-acyl LPA is acylated to PA by AGPAT (LPAAT)
Reaction: 1-acyl LPA [cytosol] + acyl-CoA [cytosol] -> PA [endoplasmic reticulum membrane] + CoA-SH [cytosol]
Enzyme or catalyst: AGPAT [endoplasmic reticulum membrane], 1-acylglycerol-3-phosphate O-acyltransferase activity (EC 2.3.1.51)
Where:
  CoA-SH = coenzyme A(4-)
  AGPAT = any of AGPAT1 (SPAC1851.02), AGPAT2 (SPAC1851.02), AGPAT5 (SPBC428.14), LCLAT1 (SPBC428.14)
Evidence (PubMed): 9212163, 16620771, 18718904, 16864775, 19336658, 16495223, 15367102, 9461603, 22777291, 17707131, 16704971
Followed by: step 2
Leads on, in another pathway, to: PA is dephosphorylated to DAG by LPIN (in Synthesis of PE); PA is converted to CDP-DAG by CDS1 (in Synthesis of PI); Conversion of Phosphatidic Acid to Diacylglycerol (in Triglyceride biosynthesis)

4. PA is hydrolyzed to 1-acyl LPA by PLA2[1] (OM)
Reaction: H2O [cytosol] + PA [mitochondrial outer membrane] -> LCFA(-) [mitochondrial outer membrane] + 1-acyl LPA [mitochondrial outer membrane]
Enzyme or catalyst: PLA2(1) [cytosol], A2-type glycerophospholipase activity (EC 3.1.1.4)
Evidence (PubMed): 20705608
Followed by: step 5

5. 1-acyl LPA is acylated to PA by AGPAT5 (OM)
Reaction: 1-acyl LPA [mitochondrial outer membrane] + acyl-CoA [cytosol] -> PA [mitochondrial outer membrane] + CoA-SH [cytosol]
Enzyme or catalyst: AGPAT5 (SPBC428.14) [mitochondrial outer membrane], 1-acylglycerol-3-phosphate O-acyltransferase activity (EC 2.3.1.51)
Evidence (PubMed): 21173190
Followed by: step 4
Leads on, in another pathway, to: TRIAP1:PRELID1, PRELID3A transports PA from the outer to the inner mitochondrial membrane (in TP53 Regulates Transcription of Genes Involved in Cytochrome C Release)

6. DDHD1,2 hydrolyse PA
Reaction: H2O [cytosol] + PA [plasma membrane] -> 1-acyl LPA [plasma membrane] + LCFA(-) [plasma membrane]
Enzyme or catalyst: DDHD1,2 [cytosol], glycerophospholipase activity (EC 3.1.1)
Where:
  DDHD1,2 = complex of Homologues of DDHD2, Homologues of DDHD1
  Homologues of DDHD2 = any of DDHD2 (SPAC20G8.02), DDHD2 (SPCC1020.13c)
  Homologues of DDHD1 = any of DDHD1 (SPAC20G8.02), DDHD1 (SPCC1020.13c)
Evidence (PubMed): 22922100, 11788596, 23176823, 23176821

7. DHAP is converted to G3P by GPD1/GPD1L
Reaction: H+ + NADH + DHAP -> G3P + NAD
Takes place in: cytosol
Enzyme or catalyst: GPD1/GPD1L homodimer, glycerol-3-phosphate dehydrogenase [NAD(P)+] activity (EC 1.1.1.94)
Where:
  DHAP = glycerone phosphate(2-)
  G3P = sn-glycerol 3-phosphate(2-)
  GPD1/GPD1L homodimer = any of GPD1 dimer, GPD1L dimer
  GPD1 dimer = complex of 2 Homologues of GPD1
  Homologues of GPD1 = any of GPD1, GPD1 (gpd2)
  GPD1L dimer = complex of 2 Homologues of GPD1L
  Homologues of GPD1L = any of GPD1L, GPD1L (gpd2)
Evidence (PubMed): 16460752, 19666841

8. Gly-3-P+FAD->DHAP+FADH2 (catalyzed by mitochondrial Gly-Phos dehydrogenase)
Reaction: G3P + FAD -> DHAP + FADH2
Takes place in: mitochondrial matrix
Enzyme or catalyst: GPD2 (gut2) [mitochondrial inner membrane], glycerol-3-phosphate dehydrogenase (quinone) activity (EC 1.1.5.3)
Evidence (PubMed): 7821823, 8687421, 8163052

9. ALPI dimer hydrolyses phosphate monoesters
Reaction: phosphate monoester + H2O -> Pi + Alcohol
Takes place in: extracellular region
Enzyme or catalyst: ALPI:2Ca2+:Mg2+ dimer [plasma membrane], alkaline phosphatase activity (EC 3.1.3.1)
Where:
  ALPI:2Ca2+:Mg2+ dimer = complex of 2 Zn2+, 2 ALPI (SPBC14F5.13c), Ca2+
Evidence (PubMed): 3458202, 24966474

10. ACP6 hydrolyses MYS-LPA
Reaction: MYS-LPA + H2O -> 1-MMG + Pi
Takes place in: mitochondrial matrix
Enzyme or catalyst: ACP6 (SPBC4.06), lysophosphatidic acid phosphatase activity (EC 3.1.3.106)
Where:
  MYS-LPA = 1-myristoyl-sn-glycerol 3-phosphate
  1-MMG = 1-monomyristoylglycerol
Evidence (PubMed): 23807634, 10506173

Participating genes (16): SPAC1851.02, SPAC20G8.02, SPBC1348.10c, SPBC14F5.13c, SPBC4.06, SPBC428.14, SPCC1020.13c, gpd1, gpd2, gut2, plb1, plb2, plb3, plb4, plb5, pld1